# Photosynthesis > calvin cycle > ribulose-1,5-bisphosphat carboxylase/oxygenase (RuBisCo) activity

Organism: Eucalyptus grandis
Source: MapMan bin assignment (PLAZA 5.0)

Photosynthesis > calvin cycle > ribulose-1,5-bisphosphat carboxylase/oxygenase (RuBisCo) activity > RuBisCo heterodimer (4):
LOC104422107, LOC104433278, LOC104425787, LOC104435953

Photosynthesis > calvin cycle > ribulose-1,5-bisphosphat carboxylase/oxygenase (RuBisCo) activity > RuBisCo assembly (13):
- LOC104442447 (chaperonin 60 subunit alpha 2, chloroplastic)
- LOC104441335 (10 kDa chaperonin 1, chloroplastic)
- LOC104453858 (chaperonin 60 subunit beta 4, chloroplastic)
- LOC104450236 (probable pterin-4-alpha-carbinolamine dehydratase, chloroplastic)
- LOC104437678 (protein BUNDLE SHEATH DEFECTIVE 2, chloroplastic)
- LOC104432900 (ruBisCO large subunit-binding protein subunit alpha)
- LOC104438010 (20 kDa chaperonin, chloroplastic)
- LOC104436690 (protein BUNDLE SHEATH DEFECTIVE 2, chloroplastic)
- LOC104433841 (chaperonin-like RbcX protein 2, chloroplastic)
- LOC104433762 (chaperonin 60 subunit beta 2, chloroplastic)
- LOC104415378 (rubisco accumulation factor 1.1, chloroplastic)
- LOC104421515 (chaperonin-like RbcX protein 2, chloroplastic)
- LOC104445680 (chaperonin-like RBCX protein 1, chloroplastic)

Photosynthesis > calvin cycle > ribulose-1,5-bisphosphat carboxylase/oxygenase (RuBisCo) activity > RuBisCo regulation (15):
Eucgr.B00941, Eucgr.B01036, Eucgr.B01051, Eucgr.L03031, LOC104418904, LOC104421262, LOC104421913, LOC104422322, LOC104422476, LOC104426435, LOC104427804, LOC104432694, LOC104434604, LOC104453926, LOC104453927

Identifier: 1.2.1
Parent bin: Photosynthesis > calvin cycle
Child terms with annotated genes: Photosynthesis > calvin cycle > ribulose-1,5-bisphosphat carboxylase/oxygenase (RuBisCo) activity > RuBisCo heterodimer (4); Photosynthesis > calvin cycle > ribulose-1,5-bisphosphat carboxylase/oxygenase (RuBisCo) activity > RuBisCo assembly (13); Photosynthesis > calvin cycle > ribulose-1,5-bisphosphat carboxylase/oxygenase (RuBisCo) activity > RuBisCo regulation (15)
